Organism: Mariniflexile TRM1-10, genome GCF_003425985.1 (Bacteroidota); 5 of 12 orthologous groups of one pathway present.

- RlmH, 23S rRNA pseudoU1915 N3-methylase RlmH (COG1576; EC 2.1.1.177): CJ739_RS14345 (WP_117176510.1, 157 aa)
  pseudouridine(1915) in 23S rRNA + S-adenosyl-L-methionine = N(3)-methylpseudouridine(1915) in 23S rRNA + S-adenosyl-L-homocysteine + H(+)
- RlmL, 23S rRNA G2445 N2-methylase RlmL (COG0116; EC 2.1.1.173): CJ739_RS19540 (WP_117178405.1, 385 aa)
  guanosine(2445) in 23S rRNA + S-adenosyl-L-methionine = N(2)-methylguanosine(2445) in 23S rRNA + S-adenosyl-L-homocysteine + H(+)
- RlmN, 23S rRNA A2503 and tRNA A37 adenine C2-methylase RlmN (COG0820; EC 2.1.1.192): CJ739_RS10600 (WP_117175106.1, 346 aa)
  (1) adenosine(2503) in 23S rRNA + 2 reduced [2Fe-2S]-[ferredoxin] + 2 S-adenosyl-L-methionine = 2-methyladenosine(2503) in 23S rRNA + 5'-deoxyadenosine + L-methionine + 2 oxidized [2Fe-2S]-[ferredoxin] + S-adenosyl-L-homocysteine. (2) adenosine(37) in tRNA + 2 reduced [2Fe-2S]-[ferredoxin] + 2 S-adenosyl-L-methionine = 2-methyladenosine(37) in tRNA + 5'-deoxyadenosine + L-methionine + 2 oxidized [2Fe-2S]-[ferredoxin] + S-adenosyl-L-homocysteine
- RlhA, 23S rRNA C2501 and tRNA U34 5'-hydroxylation protein RlhA/YrrN/YrrO (COG0826): CJ739_RS07055 (WP_117173782.1, 414 aa)
- RluA, 23S rRNA- or tRNA-specific pseudouridine synthase RluA (COG0564; EC 5.4.99.28;EC 5.4.99.29): CJ739_RS02115 (WP_117172410.1, 347 aa), CJ739_RS18025 (WP_117177843.1, 231 aa), CJ739_RS18645 (WP_117178072.1, 561 aa)
  uridine(32) in tRNA = pseudouridine(32) in tRNA; uridine(746) in 23S rRNA = pseudouridine(746) in 23S rRNA
Not found in this genome: RlmE (COG0293), RlmF (COG3129), RlmJ (COG2961), RlmK (COG1092), RlmM (COG2933), MrnC (COG1939), YhaM (COG3481)

Pathway or system: 23S rRNA modification.
